One subsystem of Gut microbiome atlas model msp_0764, a genome-scale metabolic model of unclassified Alistipes (metagenomic species pangenome msp_0764): 12 reactions.
The model file names no subsystems; reactions are grouped by the subsystem or pathway that their identifiers have in BiGG, VMH, KEGG or MetaCyc, so a group may be only a fragment of its pathway.

reaction | equation | compartment | EC | gene rule | PMID
1-(5-Phospho-D-ribosyl)-ATP:pyrophosphate phosphoribosyl-transferase | ATP + PRPP → PPi + Phosphoribosyl-ATP | cytosol | 2.4.2.17 | - | -
Phosphoribosyl-ATP pyrophosphohydrolase | H2O + Phosphoribosyl-ATP → PPi + Phosphoribosyl-AMP | cytosol | 3.6.1.31 | - | -
1-(5-phospho-D-ribosyl)-AMP 1,6-hydrolase | H2O + Phosphoribosyl-AMP ⇌ phosphoribosylformiminoaicar-phosphate | cytosol | 3.5.4.19 | - | -
N-(5'-Phospho-D-ribosylformimino)-5-amino-1- | phosphoribosylformiminoaicar-phosphate ⇌ phosphoribulosylformimino-AICAR-phosphate | cytosol | 5.3.1.16 | - | -
Imidazole-glycerol-3-phosphate synthase | L-Glutamine + phosphoribulosylformimino-AICAR-phosphate → L-Glutamate + H+ + D-erythro-imidazol-glycerol-phosphate + AICAR | cytosol | 2.4.2.-, 4.1.3.-, 4.3.2.10 | - | -
5-Amino-2-oxopentanoate:2-oxoglutarate aminotransferase | 2-Oxoglutarate + L-histidinol-phosphate ⇌ L-Glutamate + imidazole acetol-phosphate | cytosol | 2.6.1.9 | - | -
D-erythro-1-(Imidazol-4-yl)glycerol 3-phosphate hydro-lyase | D-erythro-imidazol-glycerol-phosphate → H2O + imidazole acetol-phosphate | cytosol | 4.2.1.19 | - | -
L-Histidinol-phosphate phosphohydrolase | H2O + L-histidinol-phosphate → Phosphate + H+ + L-Histidinol | cytosol | 3.1.3.15 | - | -
L-Histidine:beta-alanine ligase (AMP-forming) | ATP + beta-Alanine + L-Histidine → PPi + AMP + Carnosine | cytosol | 6.3.2.11 | - | -
Nalpha-(beta-alanyl)-L-histidine hydrolase | H2O + Carnosine ⇌ beta-Alanine + L-Histidine | cytosol | 3.4.13.3, 3.4.13.20 | - | -
N(pai)-Methyl-L-histidine:beta-alanine ligase (AMP-forming) | ATP + beta-Alanine + 1-Methylhistidine → PPi + AMP + Anserine | cytosol | 3.4.13.20, 6.3.2.11 | - | -
L-Histidine ammonia-lyase | L-Histidine ⇌ NH3 + Urocanate | cytosol | 4.3.1.3 | - | -

Subsystem: Histidine metabolism